Monobactam biosynthesis - Leclercia sp. W17
KEGG pathway lee00261
Organism: Leclercia sp. W17 (Prokaryotes > Bacteria > Enterobacteria > Leclercia)
The steps and any description are KEGG's general ones. This genome's genes are matched to them by orthology.
Class: Metabolism > Biosynthesis of other secondary metabolites

Monobactams are beta-lactam antibiotics containing a monocyclic beta-lactam nucleus, which is structurally different from penicillin and cephalosporin core structures with another fused ring. This diagram shows biosynthesis of nocardicin A, a naturally occurring monobactam, via the pentapeptide formed by condensation of L-4-hydroxyphenylglycine (L-pHPG), L-arginine and L-serine. Other naturally occurring monobactams are also shown but the biosynthetic pathway is not yet fully characterized. Sulfazecin and other 3-aminomonobactamic acid derivatives are derived from serine or threonine, and tabtoxinine-beta-lactam is a phytotoxin. Aztreonam, a synthetic monobactam originally isolated as SQ 26,180 from Chromobacterium violaceum, is the first clinically used monobactam.

## Reactions
- L-Aspartate => 4-Phospho-L-aspartate. ATP + L-Aspartate <=> ADP + 4-Phospho-L-aspartate (R00480, EC 2.7.2.4). Catalysed by aspartate kinase: lysC (DVA44_22435); bifunctional aspartokinase / homoserine dehydrogenase 1: DVA44_20515; bifunctional aspartokinase / homoserine dehydrogenase 2: DVA44_23060.
- Sulfate => Adenylyl sulfate. ATP + Sulfate <=> Diphosphate + Adenylyl sulfate (R00529, EC 2.7.7.4). Catalysed by sulfate adenylyltransferase subunit 1: DVA44_04820; sulfate adenylyltransferase subunit 2: DVA44_04815.
- Pyruvate + L-Aspartate 4-semialdehyde => (2S,4S)-4-Hydroxy-2,3,4,5-tetrahydrodipicolinate. L-Aspartate 4-semialdehyde + Pyruvate <=> (2S,4S)-4-Hydroxy-2,3,4,5-tetrahydrodipicolinate + H2O (R10147, EC 4.3.3.7). Catalysed by 4-hydroxy-tetrahydrodipicolinate synthase: DVA44_06290, DVA44_11095, DVA44_12375.
- (2S,4S)-4-Hydroxy-2,3,4,5-tetrahydrodipicolinate => 2,3,4,5-Tetrahydrodipicolinate. 2,3,4,5-Tetrahydrodipicolinate + NAD+ + H2O <=> (2S,4S)-4-Hydroxy-2,3,4,5-tetrahydrodipicolinate + NADH + H+ (R04198, EC 1.17.1.8). Catalysed by 4-hydroxy-tetrahydrodipicolinate reductase: DVA44_20400.
- (2S,4S)-4-Hydroxy-2,3,4,5-tetrahydrodipicolinate => 2,3,4,5-Tetrahydrodipicolinate. 2,3,4,5-Tetrahydrodipicolinate + NADP+ + H2O <=> (2S,4S)-4-Hydroxy-2,3,4,5-tetrahydrodipicolinate + NADPH + H+ (R04199, EC 1.17.1.8). Catalysed by 4-hydroxy-tetrahydrodipicolinate reductase: DVA44_20400.

## Other genes on the map
- asd (DVA44_01570): aspartate-semialdehyde dehydrogenase [K00133; EC 1.2.1.11]

## Compounds on the reference map, across all species
S-Adenosyl-L-methionine; Pyruvate; L-Aspartate; Sulfate; L-Arginine; L-Serine; L-Tyrosine; L-Threonine; Adenylyl sulfate; L-Aspartate 4-semialdehyde; Isonocardicin A; 3-(4-Hydroxyphenyl)pyruvate; Nocardicin E; Nocardicin A; 4-Phospho-L-aspartate; (S)-4-Hydroxymandelate; 4-Hydroxyphenylglyoxylate; 2,3,4,5-Tetrahydrodipicolinate; N-Acetyl-L-2-amino-6-oxopimelate; L-4-Hydroxyphenylglycine; SQ 26180; Nocardicin C; Isonocardicin C; Nocardicin G; (2S,4S)-4-Hydroxy-2,3,4,5-tetrahydrodipicolinate; C20911; C20912; C20913; C20914; C20915; C20916; Tabtoxin; Tabtoxinine-beta-lactam; Isotabtoxin; Tabtoxinine-delta-lactam; N1-Acetyl-tabtoxinine-beta-lactam; Sulfazecin; MM 42842; 3alpha-Hydroxy-3-aminoacylmonobactamic acid

## Related pathways
- Alanine, aspartate and glutamate metabolism; Glycine, serine and threonine metabolism; Lysine biosynthesis; Phenylalanine, tyrosine and tryptophan biosynthesis
